# Solute transport > carrier-mediated transport > IT superfamily > proton:sodium cation antiporter (NHD)

Organism: Eragrostis curvula
Source: MapMan bin assignment (PLAZA 5.0)

Genes assigned to this bin (2):
- EJB05_44282
- EJB05_44283

Identifier: 24.2.7.3
Parent bin: Solute transport > carrier-mediated transport > IT superfamily
